Organism: Faecalicatena orotica. Proteins placed by automatic annotation (unreviewed entries).

Sub-pathway: phosphatidylglycerol from CDP-diacylglycerol
Step 1 of 2: CDP-diacylglycerol--glycerol-3-phosphate 1-phosphatidyltransferase (EC 2.7.8.5). Genes: A8806_101103 (A0A2Y9B7S9)
  a CDP-1,2-diacyl-sn-glycerol + sn-glycerol 3-phosphate = a 1,2-diacyl-sn-glycero-3-phospho-(1'-sn-glycero-3'-phosphate) + CMP + H(+) [RHEA:12593]

Not placed at a step:
Other members. Genes: A8806_102335 (A0A2Y9BGG7)

Pathway: phosphatidylglycerol biosynthesis (phospholipid metabolism) in Faecalicatena orotica.
